Organism: Lotus japonicus
Source: MapMan bin assignment (MapMan store resource 543)

Genes assigned to this bin (2):
- lotjagi2g1v0111300
- lotjagi5g1v0305000

MapMan bin: Protein biosynthesis > aminoacyl-tRNA synthetase activities > valine-tRNA ligase
Identifier: 17.2.22
Parent bin: Protein biosynthesis > aminoacyl-tRNA synthetase activities
